Pyruvate metabolism in Gulbenkiania indica DSM 17901
Subsystem of EMBL GEMs Gulbenkiania indica DSM 17901, a genome-scale metabolic model of Gulbenkiania indica DSM 17901. It holds 7 reactions and 10 genes.
The model file names no subsystems; reactions are grouped by the subsystem or pathway that their identifiers have in BiGG, VMH, KEGG or MetaCyc, so a group may be only a fragment of its pathway.

1. Acetate kinase (ACKr), EC 2.7.2.15
   Acetate + ATP <-> Acetyl phosphate + ADP  (cytosol)
   Genes: WP_054285290.1 or WP_055433171.1

2. Phosphotransacetylase (PTAr), EC 2.3.1.8
   Acetyl-CoA + Phosphate <-> Acetyl phosphate + CoA  (cytosol)
   Genes: WP_054284523.1 or WP_055434400.1

3. Acetyl-CoA synthetase (ACS), EC 6.2.1.1
   Acetate + ATP + CoA -> Acetyl-CoA + AMP + Diphosphate  (cytosol)
   Genes: WP_054285128.1 or WP_055433578.1

4. Alcohol dehydrogenase (ethanol) (ALCD2x), EC 1.1.1.71
   Ethanol + NAD+ <-> Acetaldehyde + H+ + NADH  (cytosol)
   Genes: WP_055433715.1

5. D-Lactaldehyde NAD+ oxidoreductase (glutathione-formylating) (LALDO)
   Reduced glutathione + D-Lactaldehyde + NAD+ <-> H+ + (R)-S-Lactoylglutathione + NADH  (cytosol)
   Genes: WP_055434364.1

6. D-lactate dehydrogenase (LDH_D), EC 1.1.1.28
   D-Lactate + NAD+ <-> H+ + NADH + Pyruvate  (cytosol)
   Genes: WP_055433482.1

7. Oxaloacetate decarboxylase (OAADC), EC 4.1.1.3
   H+ + Oxaloacetate -> CO2 + Pyruvate  (cytosol)
   Genes: WP_055433972.1